Biotin biosynthesis in Halorientalis persicus

Class: Cofactor biosynthesis. Proteins placed by automatic annotation (unreviewed entries).

Sub-pathway: biotin from 7,8-diaminononanoate
Step 1 of 2: dethiobiotin synthase (EC 6.3.3.3). Genes: bioD (SAMN05216388_102934, A0A1H8URZ1)
  (7R,8S)-7,8-diammoniononanoate + CO2 + ATP = (4R,5S)-dethiobiotin + ADP + phosphate + 3 H(+) [RHEA:15805]
Step 2 of 2: biotin synthase (EC 2.8.1.6). Genes: bioB (SAMN05216388_102937, A0A1H8UQG5)
  (4R,5S)-dethiobiotin + (sulfur carrier)-SH + 2 reduced [2Fe-2S]-[ferredoxin] + 2 S-adenosyl-L-methionine = (sulfur carrier)-H + biotin + 2 5'-deoxyadenosine + 2 L-methionine + 2 oxidized [2Fe-2S]-[ferredoxin] [RHEA:22060]

Not placed at a step:
Member: 8-amino-7-oxononanoate carboxylating dehydrogenase (EC 2.6.1.121). Genes: bioU (SAMN05216388_102936, A0A1H8UQE6)
  (8S)-8-amino-7-oxononanoate + L-lysyl-[protein] + NADH + H(+) = N(6)-[(2S,3R)-2-amino-8-carboxyoctan-3-yl]-L-lysyl-[protein] + NAD(+) + H2O [RHEA:63672]
  (8S)-8-amino-7-oxononanoate + L-lysyl-[protein] + NADPH + H(+) = N(6)-[(2S,3R)-2-amino-8-carboxyoctan-3-yl]-L-lysyl-[protein] + NADP(+) + H2O [RHEA:63664]
  N(6)-[(2S,3R)-2-amino-8-carboxyoctan-3-yl]-L-lysyl-[protein] + CO2 + NADP(+) + H2O = (7R,8S)-8-amino-7-(carboxyamino)nonanoate + (S)-2-amino-6-oxohexanoyl-[protein] + NADPH + 3 H(+) [RHEA:63668]
  N(6)-[(2S,3R)-2-amino-8-carboxyoctan-3-yl]-L-lysyl-[protein] + CO2 + NAD(+) + H2O = (7R,8S)-8-amino-7-(carboxyamino)nonanoate + (S)-2-amino-6-oxohexanoyl-[protein] + NADH + 3 H(+) [RHEA:63676]
  (8S)-8-amino-7-oxononanoate + L-lysyl-[protein] + CO2 = (7R,8S)-8-amino-7-(carboxyamino)nonanoate + (S)-2-amino-6-oxohexanoyl-[protein] + 2 H(+) [RHEA:63660]
